EMBL GEMs Chitinophaga sancti DSM 784: Glycerophospholipid metabolism
Organism: Chitinophaga sancti DSM 784
128 reactions and 21 genes.
The model file names no subsystems; reactions are grouped by the subsystem or pathway that their identifiers have in BiGG, VMH, KEGG or MetaCyc, so a group may be only a fragment of its pathway.

reaction | equation | compartment | EC | gene rule | PMID
ACPPAT120: Acyl-(acyl carrier protein):phosphate acyltransferase (C12:0) | Dodecanoyl-ACP (n-C12:0ACP) + H+ + Phosphate → Acyl carrier protein + Dodecanoly-phosphate (n-C12:0) | cytosol | - | WP_072356724.1 | -
APG3PAT120: Acyl-phosphate:glycerol-3-phosphate acyltransferase (C12:0) | Dodecanoly-phosphate (n-C12:0) + Glycerol 3-phosphate → 1-dodecanoyl-sn-glycerol 3-phosphate + H+ + Phosphate | cytosol | - | WP_072361227.1 | -
AGPAT120: 1-tetradecanoyl-sn-glycerol 3-phosphate O-acyltransferase (n-C12:0) | 1-dodecanoyl-sn-glycerol 3-phosphate + Dodecanoyl-ACP (n-C12:0ACP) → Acyl carrier protein + 1,2-didodecanoyl-sn-glycerol 3-phosphate | cytosol | 2.3.1.51 | WP_072360012.1 or WP_072361522.1 or WP_072366140.1 | -
DASYN120: CDP-diacylglycerol synthetase (n-C12:0) | CTP + H+ + 1,2-didodecanoyl-sn-glycerol 3-phosphate → CDP-1,2-didodecanoylglycerol + Diphosphate | cytosol | 2.7.7.41 | WP_072357136.1 or WP_072358839.1 | -
PGSA120: Phosphatidylglycerol synthase (n-C12:0) | CDP-1,2-didodecanoylglycerol + Glycerol 3-phosphate → CMP + H+ + Phosphatidylglycerophosphate (didodecanoyl, n-C12:0) | cytosol | 2.7.8.5 | - | -
PGPP120: Phosphatidylglycerol phosphate phosphatase (n-C14:0) | H2O + Phosphatidylglycerophosphate (didodecanoyl, n-C12:0) → Phosphatidylglycerol (didodecanoyl, n-C12:0) + Phosphate | cytosol | 3.1.3.27 | WP_072362016.1 | -
PSSA120: Phosphatidylserine syntase (n-C12:0) | CDP-1,2-didodecanoylglycerol + L-Serine → CMP + H+ + Phosphatidylserine (didodecanoyl, n-C12:0) | cytosol | 2.7.8.8 | WP_083571603.1 | -
PSD120: Phosphatidylserine decarboxylase (n-C12:0) | H+ + Phosphatidylserine (didodecanoyl, n-C12:0) → CO2 + Phosphatidylethanolamine (didodecanoyl, n-C12:0) | cytosol | 4.1.1.65 | WP_072358841.1 | -
ACPPAT140: Acyl-(acyl carrier protein):phosphate acyltransferase (C14:0) | H+ + Myristoyl-ACP (n-C14:0ACP) + Phosphate → Acyl carrier protein + Tetradecanoyl-phosphate (n-C14:0) | cytosol | - | WP_072356724.1 | -
APG3PAT140: Acyl-phosphate:glycerol-3-phosphate acyltransferase (C14:0) | Glycerol 3-phosphate + Tetradecanoyl-phosphate (n-C14:0) → 1-tetradecanoyl-sn-glycerol 3-phosphate + H+ + Phosphate | cytosol | - | WP_072361227.1 | -
AGPAT140: 1-tetradecanoyl-sn-glycerol 3-phosphate O-acyltransferase (n-C14:0) | 1-tetradecanoyl-sn-glycerol 3-phosphate + Myristoyl-ACP (n-C14:0ACP) → Acyl carrier protein + 1,2-ditetradecanoyl-sn-glycerol 3-phosphate | cytosol | 2.3.1.51 | WP_072360012.1 or WP_072366140.1 | -
DASYN140: CDP-diacylglycerol synthetase (n-C14:0) | CTP + H+ + 1,2-ditetradecanoyl-sn-glycerol 3-phosphate → CDP-1,2-ditetradecanoylglycerol + Diphosphate | cytosol | 2.7.7.41 | WP_072357136.1 or WP_072358839.1 | -
PGSA140: Phosphatidylglycerol synthase (n-C14:0) | CDP-1,2-ditetradecanoylglycerol + Glycerol 3-phosphate → CMP + H+ + Phosphatidylglycerophosphate (ditetradecanoyl, n-C14:0) | cytosol | - | - | -
PGPP140: Phosphatidylglycerol phosphate phosphatase (n-C14:0) | H2O + Phosphatidylglycerophosphate (ditetradecanoyl, n-C14:0) → Phosphatidylglycerol (ditetradecanoyl, n-C14:0) + Phosphate | cytosol | - | WP_072362016.1 | -
PSSA140: Phosphatidylserine syntase (n-C14:0) | CDP-1,2-ditetradecanoylglycerol + L-Serine → CMP + H+ + Phosphatidylserine (ditetradecanoyl, n-C14:0) | cytosol | - | WP_083571603.1 | -
PSD140: Phosphatidylserine decarboxylase (n-C14:0) | H+ + Phosphatidylserine (ditetradecanoyl, n-C14:0) → CO2 + Phosphatidylethanolamine (ditetradecanoyl, n-C14:0) | cytosol | - | WP_072358841.1 | -
APH140: Acylphosphatase (C14:0) | H2O + Tetradecanoyl-phosphate (n-C14:0) → 2 H+ + Phosphate + Tetradecanoate (n-C14:0) | cytosol | - | WP_072356803.1 | -
ACPPAT141: Acyl-(acyl carrier protein):phosphate acyltransferase (C14:1) | H+ + Phosphate + Cis-tetradec-7-enoyl-[acyl-carrier protein] (n-C14:1) → Acyl carrier protein + Tetradecanoyl-phosphate (n-C14:1) | cytosol | - | WP_072356724.1 | -
APG3PAT141: Acyl-phosphate:glycerol-3-phosphate acyltransferase (C14:1) | Glycerol 3-phosphate + Tetradecanoyl-phosphate (n-C14:1) → 1-tetradec-7-enoyl-sn-glycerol 3-phosphate + H+ + Phosphate | cytosol | - | WP_072361227.1 | -
AGPAT141: 1-tetradec-7-enoyl-sn-glycerol 3-phosphate O-acyltransferase (n-C14:1) | 1-tetradec-7-enoyl-sn-glycerol 3-phosphate + Cis-tetradec-7-enoyl-[acyl-carrier protein] (n-C14:1) → Acyl carrier protein + 1,2-ditetradec-7-enoyl-sn-glycerol 3-phosphate | cytosol | 2.3.1.51 | WP_072360012.1 | -
DASYN141: CDP-diacylglycerol synthetase (n-C14:1) | CTP + H+ + 1,2-ditetradec-7-enoyl-sn-glycerol 3-phosphate → CDP-1,2-ditetradec-7-enoylglycerol + Diphosphate | cytosol | 2.7.7.41 | WP_072358839.1 | -
PGSA141: Phosphatidylglycerol synthase (n-C14:1) | CDP-1,2-ditetradec-7-enoylglycerol + Glycerol 3-phosphate → CMP + H+ + Phosphatidylglycerophosphate (ditetradec-7-enoyl, n-C14:1) | cytosol | - | - | -
PGPP141: Phosphatidylglycerol phosphate phosphatase (n-C14:1) | H2O + Phosphatidylglycerophosphate (ditetradec-7-enoyl, n-C14:1) → Phosphatidylglycerol (ditetradec-7-enoyl, n-C14:1) + Phosphate | cytosol | - | WP_072362016.1 | -
PSSA141: Phosphatidylserine syntase (n-C14:1) | CDP-1,2-ditetradec-7-enoylglycerol + L-Serine → CMP + H+ + Phosphatidylserine (ditetradec-7-enoyl, n-C14:1) | cytosol | - | WP_083571603.1 | -
PSD141: Phosphatidylserine decarboxylase (n-C14:1) | H+ + Phosphatidylserine (ditetradec-7-enoyl, n-C14:1) → CO2 + Phosphatidylethanolamine (ditetradec-7-enoyl, n-C14:1) | cytosol | - | WP_072358841.1 | -
ACPPAT160: Acyl-(acyl carrier protein):phosphate acyltransferase (C16:0) | H+ + Palmitoyl-ACP (n-C16:0ACP) + Phosphate → Acyl carrier protein + Hexadecanoyl-phosphate (n-C16:0) | cytosol | - | WP_072356724.1 | -
APG3PAT160: Acyl-phosphate:glycerol-3-phosphate acyltransferase (C16:0) | Glycerol 3-phosphate + Hexadecanoyl-phosphate (n-C16:0) → 1-hexadecanoyl-sn-glycerol 3-phosphate + H+ + Phosphate | cytosol | - | WP_072361227.1 | -
AGPAT160: 1-hexadecanoyl-sn-glycerol 3-phosphate O-acyltransferase (n-C16:0) | 1-hexadecanoyl-sn-glycerol 3-phosphate + Palmitoyl-ACP (n-C16:0ACP) → Acyl carrier protein + 1,2-dihexadecanoyl-sn-glycerol 3-phosphate | cytosol | 2.3.1.51 | WP_072356837.1 or WP_072360012.1 or WP_072361522.1 or WP_072366140.1 | -
DASYN160: CDP-diacylglycerol synthetase (n-C16:0) | CTP + H+ + 1,2-dihexadecanoyl-sn-glycerol 3-phosphate → CDP-1,2-dihexadecanoylglycerol + Diphosphate | cytosol | 2.7.7.41 | WP_072357136.1 or WP_072358839.1 | -
CDPPT160 | CDP-1,2-dihexadecanoylglycerol + Myo-Inositol → CMP + H+ + Phosphatidyl 1D myo inositol | cytosol | - | WP_072362024.1 | -
PGSA160: Phosphatidylglycerol synthase (n-C16:0) | CDP-1,2-dihexadecanoylglycerol + Glycerol 3-phosphate → CMP + H+ + Phosphatidylglycerophosphate (dihexadecanoyl, n-C16:0) | cytosol | 2.7.8.5 | - | -
PGPP160: Phosphatidylglycerol phosphate phosphatase (n-C16:0) | H2O + Phosphatidylglycerophosphate (dihexadecanoyl, n-C16:0) → Phosphatidylglycerol (dihexadecanoyl, n-C16:0) + Phosphate | cytosol | 3.1.3.27 | WP_072362016.1 | -
PSSA160: Phosphatidylserine syntase (n-C16:0) | CDP-1,2-dihexadecanoylglycerol + L-Serine → CMP + H+ + Phosphatidylserine (dihexadecanoyl, n-C16:0) | cytosol | 2.7.8.8 | WP_083571603.1 | -
PSD160: Phosphatidylserine decarboxylase (n-C16:0) | H+ + Phosphatidylserine (dihexadecanoyl, n-C16:0) → CO2 + Phosphatidylethanolamine (dihexadecanoyl, n-C16:0) | cytosol | 4.1.1.65 | WP_072358841.1 | -
PAPA160: Phosphatidate phosphatase (n-C16:0) | H2O + 1,2-dihexadecanoyl-sn-glycerol 3-phosphate → 1,2-Diacyl-sn-glycerol (dihexadecanoyl, n-C16:0) + Phosphate | cytosol | 3.1.3.4 | WP_072365379.1 | -
DAGK160: Diacylglycerol kinase (n-C16:0) | 1,2-Diacyl-sn-glycerol (dihexadecanoyl, n-C16:0) + ATP → ADP + H+ + 1,2-dihexadecanoyl-sn-glycerol 3-phosphate | cytosol | 2.7.1.107 | WP_072358434.1 or WP_083571410.1 | -
APH160: Acylphosphatase (C16:0) | H2O + Hexadecanoyl-phosphate (n-C16:0) → 2 H+ + Hexadecanoate (n-C16:0) + Phosphate | cytosol | - | WP_072356803.1 | -
ACPPAT161: Acyl-(acyl carrier protein):phosphate acyltransferase (C16:1) | H+ + Cis-hexadec-9-enoyl-[acyl-carrier protein] (n-C16:1) + Phosphate → Acyl carrier protein + Hexadecanoyl-phosphate (n-C16:1) | cytosol | - | WP_072356724.1 | -
APG3PAT161: Acyl-phosphate:glycerol-3-phosphate acyltransferase (C16:1) | Glycerol 3-phosphate + Hexadecanoyl-phosphate (n-C16:1) → 1-hexadec-9-enoyl-sn-glycerol 3-phosphate + H+ + Phosphate | cytosol | - | WP_072361227.1 | -
AGPAT161: 1-hexadec-7-enoyl-sn-glycerol 3-phosphate O-acyltransferase (n-C16:1) | 1-hexadec-9-enoyl-sn-glycerol 3-phosphate + Cis-hexadec-9-enoyl-[acyl-carrier protein] (n-C16:1) → Acyl carrier protein + 1,2-dihexadec-9-enoyl-sn-glycerol 3-phosphate | cytosol | 2.3.1.51 | WP_072360012.1 or WP_072361522.1 or WP_072366140.1 | -
DASYN161: CDP-diacylglycerol synthetase (n-C16:1) | CTP + H+ + 1,2-dihexadec-9-enoyl-sn-glycerol 3-phosphate → CDP-1,2-dihexadec-9-enoylglycerol + Diphosphate | cytosol | 2.7.7.41 | WP_072357136.1 or WP_072358839.1 | -
PGSA161: Phosphatidylglycerol synthase (n-C16:1) | CDP-1,2-dihexadec-9-enoylglycerol + Glycerol 3-phosphate → CMP + H+ + Phosphatidylglycerophosphate (dihexadec-9-enoyl, n-C16:1) | cytosol | 2.7.8.5 | - | -
PGPP161: Phosphatidylglycerol phosphate phosphatase (n-C16:1) | H2O + Phosphatidylglycerophosphate (dihexadec-9-enoyl, n-C16:1) → Phosphatidylglycerol (dihexadec-9-enoyl, n-C16:1) + Phosphate | cytosol | 3.1.3.27 | WP_072362016.1 | -
PSSA161: Phosphatidylserine syntase (n-C16:1) | CDP-1,2-dihexadec-9-enoylglycerol + L-Serine → CMP + H+ + Phosphatidylserine (dihexadec-9-enoyl, n-C16:1) | cytosol | 2.7.8.8 | WP_083571603.1 | -
PSD161: Phosphatidylserine decarboxylase (n-C16:1) | H+ + Phosphatidylserine (dihexadec-9-enoyl, n-C16:1) → CO2 + Phosphatidylethanolamine (dihexadec-9enoyl, n-C16:1) | cytosol | 4.1.1.65 | WP_072358841.1 | -
APH161: Acylphosphatase (C16:1) | H2O + Hexadecanoyl-phosphate (n-C16:1) → 2 H+ + Hexadecenoate (n-C16:1) + Phosphate | cytosol | - | WP_072356803.1 | -
ACPPAT180: Acyl-(acyl carrier protein):phosphate acyltransferase (C18:0) | H+ + Octadecanoyl-ACP (n-C18:0ACP) + Phosphate → Acyl carrier protein + Octadecanoyl-phosphate (n-C18:0) | cytosol | - | WP_072356724.1 | -
APG3PAT180: Acyl-phosphate:glycerol-3-phosphate acyltransferase (C18:0) | Glycerol 3-phosphate + Octadecanoyl-phosphate (n-C18:0) → 1-octadecanoyl-sn-glycerol 3-phosphate + H+ + Phosphate | cytosol | - | WP_072361227.1 | -
AGPAT180: 1-octadecanoyl-sn-glycerol 3-phosphate O-acyltransferase (n-C18:0) | 1-octadecanoyl-sn-glycerol 3-phosphate + Octadecanoyl-ACP (n-C18:0ACP) → Acyl carrier protein + 1,2-dioctadecanoyl-sn-glycerol 3-phosphate | cytosol | 2.3.1.51 | WP_072360012.1 or WP_072361522.1 or WP_072366140.1 | -
DASYN180: CDP-diacylglycerol synthetase (n-C18:0) | CTP + H+ + 1,2-dioctadecanoyl-sn-glycerol 3-phosphate → CDP-1,2-dioctadecanoylglycerol + Diphosphate | cytosol | 2.7.7.41 | WP_072357136.1 or WP_072358839.1 | -
PGSA180: Phosphatidylglycerol synthase (n-C18:0) | CDP-1,2-dioctadecanoylglycerol + Glycerol 3-phosphate → CMP + H+ + Phosphatidylglycerophosphate (dioctadecanoyl, n-C18:0) | cytosol | 2.7.8.5 | - | -
PGPP180: Phosphatidylglycerol phosphate phosphatase (n-C18:0) | H2O + Phosphatidylglycerophosphate (dioctadecanoyl, n-C18:0) → Phosphatidylglycerol (dioctadecanoyl, n-C18:0) + Phosphate | cytosol | 3.1.3.27 | WP_072362016.1 | -
PSSA180: Phosphatidylserine syntase (n-C18:0) | CDP-1,2-dioctadecanoylglycerol + L-Serine → CMP + H+ + Phosphatidylserine (dioctadecanoyl, n-C18:0) | cytosol | 2.7.8.8 | WP_083571603.1 | -
PSD180: Phosphatidylserine decarboxylase (n-C18:0) | H+ + Phosphatidylserine (dioctadecanoyl, n-C18:0) → CO2 + Phosphatidylethanolamine (dioctadecanoyl, n-C18:0) | cytosol | 4.1.1.65 | WP_072358841.1 | -
APH180: Acylphosphatase (C18:0) | H2O + Octadecanoyl-phosphate (n-C18:0) → 2 H+ + Octadecanoate (n-C18:0) + Phosphate | cytosol | - | WP_072356803.1 | -
ACPPAT181: Acyl-(acyl carrier protein):phosphate acyltransferase (C18:1) | H+ + Cis-octadec-11-enoyl-[acyl-carrier protein] (n-C18:1) + Phosphate → Acyl carrier protein + Octadecanoyl-phosphate (n-C18:1) | cytosol | - | WP_072356724.1 | -
APG3PAT181: Acyl-phosphate:glycerol-3-phosphate acyltransferase (C18:1) | Glycerol 3-phosphate + Octadecanoyl-phosphate (n-C18:1) → 1-octadec-11-enoyl-sn-glycerol 3-phosphate + H+ + Phosphate | cytosol | - | WP_072361227.1 | -
AGPAT181: 1-octadec-7-enoyl-sn-glycerol 3-phosphate O-acyltransferase (n-C18:1) | 1-octadec-11-enoyl-sn-glycerol 3-phosphate + Cis-octadec-11-enoyl-[acyl-carrier protein] (n-C18:1) → Acyl carrier protein + 1,2-dioctadec-11-enoyl-sn-glycerol 3-phosphate | cytosol | 2.3.1.51 | WP_072360012.1 or WP_072361522.1 or WP_072366140.1 | -
DASYN181: CDP-diacylglycerol synthetase (n-C18:1) | CTP + H+ + 1,2-dioctadec-11-enoyl-sn-glycerol 3-phosphate → CDP-1,2-dioctadec-11-enoylglycerol + Diphosphate | cytosol | 2.7.7.41 | WP_072357136.1 or WP_072358839.1 | -
PGSA181: Phosphatidylglycerol synthase (n-C18:1) | CDP-1,2-dioctadec-11-enoylglycerol + Glycerol 3-phosphate → CMP + H+ + Phosphatidylglycerophosphate (dioctadec-11-enoyl, n-C18:1) | cytosol | 2.7.8.5 | - | -
PGPP181: Phosphatidylglycerol phosphate phosphatase (n-C18:1) | H2O + Phosphatidylglycerophosphate (dioctadec-11-enoyl, n-C18:1) → Phosphatidylglycerol (dioctadec-11-enoyl, n-C18:1) + Phosphate | cytosol | 3.1.3.27 | WP_072362016.1 | -
PSSA181: Phosphatidylserine syntase (n-C18:1) | CDP-1,2-dioctadec-11-enoylglycerol + L-Serine → CMP + H+ + Phosphatidylserine (dioctadec-11-enoyl, n-C18:1) | cytosol | 2.7.8.8 | WP_083571603.1 | -
PSD181: Phosphatidylserine decarboxylase (n-C18:1) | H+ + Phosphatidylserine (dioctadec-11-enoyl, n-C18:1) → CO2 + Phosphatidylethanolamine (dioctadec-11-enoyl, n-C18:1) | cytosol | 4.1.1.65 | WP_072358841.1 | -
APH181: Acylphosphatase (C18:1) | H2O + Octadecanoyl-phosphate (n-C18:1) → 2 H+ + Octadecenoate (n-C18:1) + Phosphate | cytosol | - | WP_072356803.1 | -
DAGK120: Diacylglycerol kinase (n-C12:0) | 1,2-Diacyl-sn-glycerol (didodecanoyl, n-C12:0) + ATP → ADP + H+ + 1,2-didodecanoyl-sn-glycerol 3-phosphate | cytosol | - | WP_072358434.1 or WP_083571410.1 | -
DAGK140: Diacylglycerol kinase (n-C14:0) | 1,2-Diacyl-sn-glycerol (ditetradecanoyl, n-C14:0) + ATP → ADP + H+ + 1,2-ditetradecanoyl-sn-glycerol 3-phosphate | cytosol | - | WP_072358434.1 or WP_083571410.1 | -
DAGK141: Diacylglycerol kinase (n-C14:1) | 1,2-Diacyl-sn-glycerol (ditetradec-7-enoyl, n-C14:1) + ATP → ADP + H+ + 1,2-ditetradec-7-enoyl-sn-glycerol 3-phosphate | cytosol | - | WP_083571410.1 | -
DAGK161: Diacylglycerol kinase (n-C16:1) | 1,2-Diacyl-sn-glycerol (dihexadec-9-enoyl, n-C16:1) + ATP → ADP + H+ + 1,2-dihexadec-9-enoyl-sn-glycerol 3-phosphate | cytosol | - | WP_072358434.1 or WP_083571410.1 | -
DAGK180: Diacylglycerol kinase (n-C18:0) | 1,2-Diacyl-sn-glycerol (dioctadecanoyl, n-C18:0) + ATP → ADP + H+ + 1,2-dioctadecanoyl-sn-glycerol 3-phosphate | cytosol | - | WP_072358434.1 or WP_083571410.1 | -
DAGK181: Diacylglycerol kinase (n-C18:1) | 1,2-Diacyl-sn-glycerol (dioctadec-11-enoyl, n-C18:1) + ATP → ADP + H+ + 1,2-dioctadec-11-enoyl-sn-glycerol 3-phosphate | cytosol | - | WP_072358434.1 or WP_083571410.1 | -
LPLIPAL2E120: Lysophospholipase L2 (2-acylglycerophosphoethanolamine, n-C12:0) | 2-Acyl-sn-glycero-3-phosphoethanolamine (n-C12:0) + H2O → Dodecanoate (n-C12:0) + Sn-Glycero-3-phosphoethanolamine + H+ | cytosol | - | - | -
GPDDA2: Glycerophosphodiester phosphodiesterase (Glycerophosphoethanolamine) | Sn-Glycero-3-phosphoethanolamine + H2O → Ethanolamine + Glycerol 3-phosphate + H+ | cytosol | 3.1.4.46 | WP_072363079.1 or WP_072363846.1 or WP_083571445.1 or WP_083571645.1 | -
G3PAT120: Glycerol-3-phosphate acyltransferase (C12:0) | Dodecanoyl-ACP (n-C12:0ACP) + Glycerol 3-phosphate → 1-dodecanoyl-sn-glycerol 3-phosphate + Acyl carrier protein | cytosol | 2.3.1.15 | WP_072356724.1 | -
G3PAT140: Glycerol-3-phosphate acyltransferase (C14:0) | Glycerol 3-phosphate + Myristoyl-ACP (n-C14:0ACP) → 1-tetradecanoyl-sn-glycerol 3-phosphate + Acyl carrier protein | cytosol | 2.3.1.15 | WP_072356724.1 | -
G3PAT160: Glycerol-3-phosphate acyltransferase (C16:0) | Glycerol 3-phosphate + Palmitoyl-ACP (n-C16:0ACP) → 1-hexadecanoyl-sn-glycerol 3-phosphate + Acyl carrier protein | cytosol | 2.3.1.15 | WP_072356724.1 or WP_072361227.1 | -
G3PAT161: Glycerol-3-phosphate acyltransferase (C16:1) | Glycerol 3-phosphate + Cis-hexadec-9-enoyl-[acyl-carrier protein] (n-C16:1) → 1-hexadec-9-enoyl-sn-glycerol 3-phosphate + Acyl carrier protein | cytosol | 2.3.1.15 | WP_072356724.1 or WP_072361227.1 | -
G3PAT180: Glycerol-3-phosphate acyltransferase (C18:0) | Glycerol 3-phosphate + Octadecanoyl-ACP (n-C18:0ACP) → 1-octadecanoyl-sn-glycerol 3-phosphate + Acyl carrier protein | cytosol | 2.3.1.15 | WP_072356724.1 or WP_072361227.1 | -
G3PAT181: Glycerol-3-phosphate acyltransferase (C18:1) | Glycerol 3-phosphate + Cis-octadec-11-enoyl-[acyl-carrier protein] (n-C18:1) → 1-octadec-11-enoyl-sn-glycerol 3-phosphate + Acyl carrier protein | cytosol | 2.3.1.15 | WP_072356724.1 or WP_072361227.1 | -
G3PD1: Glycerol-3-phosphate dehydrogenase (NAD) | Glycerol 3-phosphate + Nicotinamide adenine dinucleotide ⇌ Dihydroxyacetone phosphate + H+ + Nicotinamide adenine dinucleotide - reduced | cytosol | 1.1.1.94 | WP_072362823.1 | -
LPLIPAL2E140: Lysophospholipase L2 (2-acylglycerophosphoethanolamine, n-C14:0) | 2-Acyl-sn-glycero-3-phosphoethanolamine (n-C14:0) + H2O → Sn-Glycero-3-phosphoethanolamine + H+ + Tetradecanoate (n-C14:0) | cytosol | - | - | -
LPLIPAL2E141: Lysophospholipase L2 (2-acylglycerophosphoethanolamine, n-C14:1) | 2-Acyl-sn-glycero-3-phosphoethanolamine (n-C14:1) + H2O → Sn-Glycero-3-phosphoethanolamine + H+ + Tetradecenoate (n-C14:1) | cytosol | - | - | -
LPLIPAL2E160: Lysophospholipase L2 (2-acylglycerophosphoethanolamine, n-C16:0) | 2-Acyl-sn-glycero-3-phosphoethanolamine (n-C16:0) + H2O → Sn-Glycero-3-phosphoethanolamine + H+ + Hexadecanoate (n-C16:0) | cytosol | 3.1.1.5 | - | -
LPLIPAL2E180: Lysophospholipase L2 (2-acylglycerophosphoethanolamine, n-C18:0) | 2-Acyl-sn-glycero-3-phosphoethanolamine (n-C18:0) + H2O → Sn-Glycero-3-phosphoethanolamine + H+ + Octadecanoate (n-C18:0) | cytosol | 3.1.1.5 | - | -
LPLIPAL2G120: Lysophospholipase L2 (2-acylglycerophosphoglycerol, n-C12:0) | 2-Acyl-sn-glycero-3-phosphoglycerol (n-C12:0) + H2O → Dodecanoate (n-C12:0) + Glycerophosphoglycerol + H+ | cytosol | - | - | -
GPDDA4: Glycerophosphodiester phosphodiesterase (Glycerophosphoglycerol) | Glycerophosphoglycerol + H2O → Glycerol + Glycerol 3-phosphate + H+ | cytosol | 3.1.4.46 | WP_072363079.1 or WP_072363846.1 or WP_083571445.1 | -
LPLIPAL2G140: Lysophospholipase L2 (2-acylglycerophosphoglycerol, n-C14:0) | 2-Acyl-sn-glycero-3-phosphoglycerol (n-C14:0) + H2O → Glycerophosphoglycerol + H+ + Tetradecanoate (n-C14:0) | cytosol | - | - | -
LPLIPAL2G161: Lysophospholipase L2 (2-acylglycerophosphoglycerol, n-C16:1) | 2-Acyl-sn-glycero-3-phosphoglycerol (n-C16:1) + H2O → Glycerophosphoglycerol + H+ + Hexadecenoate (n-C16:1) | cytosol | - | - | -
LPLIPAL2G180: Lysophospholipase L2 (2-acylglycerophosphoglycerol, n-C18:0) | 2-Acyl-sn-glycero-3-phosphoglycerol (n-C18:0) + H2O → Glycerophosphoglycerol + H+ + Octadecanoate (n-C18:0) | cytosol | - | - | -
LPLIPAL2G181: Lysophospholipase L2 (2-acylglycerophosphoglycerol, n-C18:1) | 2-Acyl-sn-glycero-3-phosphoglycerol (n-C18:1) + H2O → Glycerophosphoglycerol + H+ + Octadecenoate (n-C18:1) | cytosol | - | - | -
PGPP120pp: Phosphatidylglycerol phosphate phosphatase (periplasm, n-C14:0) | H2O + Phosphatidylglycerophosphate (didodecanoyl, n-C12:0) → Phosphatidylglycerol (didodecanoyl, n-C12:0) + Phosphate | periplasm | 3.1.3.27 | WP_072362016.1 | -
CLPNS120pp: Cardiolipin synthase (periplasmic, n-C12:0) | 2 Phosphatidylglycerol (didodecanoyl, n-C12:0) ⇌ Cardiolipin (tetradodecanoyl, n-C12:0) + Glycerol | periplasm | - | - | -
CLPNH120pp: Cardiolipin hydrolase (periplasm, n-C12:0) | Cardiolipin (tetradodecanoyl, n-C12:0) + H2O → H+ + 1,2-didodecanoyl-sn-glycerol 3-phosphate + Phosphatidylglycerol (didodecanoyl, n-C12:0) | periplasm | - | - | -
PAPA120pp: Phosphatidate phosphatase (periplasmic, n-C12:0) | H2O + 1,2-didodecanoyl-sn-glycerol 3-phosphate → 1,2-Diacyl-sn-glycerol (didodecanoyl, n-C12:0) + Phosphate | periplasm | - | - | -
PLIPA1G120pp: Phospholipase A1 (phosphatidylglycerol, n-C12:0) (periplasm) | H2O + Phosphatidylglycerol (didodecanoyl, n-C12:0) → 2-Acyl-sn-glycero-3-phosphoglycerol (n-C12:0) + Dodecanoate (n-C12:0) + H+ | periplasm | - | - | -
CLPNS140pp: Cardiolipin synthase (periplasmic, n-C14:0) | 2 Phosphatidylglycerol (ditetradecanoyl, n-C14:0) ⇌ Cardiolipin (tetratetradecanoyl, n-C14:0) + Glycerol | periplasm | - | - | -
CLPNH140pp: Cardiolipin hydrolase (periplasm, n-C14:0) | Cardiolipin (tetratetradecanoyl, n-C14:0) + H2O → H+ + 1,2-ditetradecanoyl-sn-glycerol 3-phosphate + Phosphatidylglycerol (ditetradecanoyl, n-C14:0) | periplasm | - | - | -
PAPA140pp: Phosphatidate phosphatase (periplasmic, n-C14:0) | H2O + 1,2-ditetradecanoyl-sn-glycerol 3-phosphate → 1,2-Diacyl-sn-glycerol (ditetradecanoyl, n-C14:0) + Phosphate | periplasm | - | - | -
PLIPA1G140pp: Phospholipase A1 (phosphatidylglycerol, n-C14:0) (periplasm) | H2O + Phosphatidylglycerol (ditetradecanoyl, n-C14:0) → 2-Acyl-sn-glycero-3-phosphoglycerol (n-C14:0) + H+ + Tetradecanoate (n-C14:0) | periplasm | - | - | -
CLPNS141pp: Cardiolipin synthase (periplasmic, n-C14:1) | 2 Phosphatidylglycerol (ditetradec-7-enoyl, n-C14:1) ⇌ Cardiolipin (tetratetradec-7-enoyl, n-C14:1) + Glycerol | periplasm | - | - | -
CLPNH141pp: Cardiolipin hydrolase (periplasm, n-C14:1) | Cardiolipin (tetratetradec-7-enoyl, n-C14:1) + H2O → H+ + 1,2-ditetradec-7-enoyl-sn-glycerol 3-phosphate + Phosphatidylglycerol (ditetradec-7-enoyl, n-C14:1) | periplasm | - | - | -
PAPA141pp: Phosphatidate phosphatase (periplasmic, n-C14:1) | H2O + 1,2-ditetradec-7-enoyl-sn-glycerol 3-phosphate → 1,2-Diacyl-sn-glycerol (ditetradec-7-enoyl, n-C14:1) + Phosphate | periplasm | - | - | -
CLPNS160pp: Cardiolipin synthase (periplasmic, n-C16:0) | 2 Phosphatidylglycerol (dihexadecanoyl, n-C16:0) ⇌ Cardiolipin (tetrahexadecanoyl, n-C16:0) + Glycerol | periplasm | - | - | -
CLPNH160pp: Cardiolipin hydrolase (periplasm, n-C16:0) | Cardiolipin (tetrahexadecanoyl, n-C16:0) + H2O → H+ + 1,2-dihexadecanoyl-sn-glycerol 3-phosphate + Phosphatidylglycerol (dihexadecanoyl, n-C16:0) | periplasm | - | - | -
PAPA160pp: Phosphatidate phosphatase (periplasmic, n-C16:0) | H2O + 1,2-dihexadecanoyl-sn-glycerol 3-phosphate → 1,2-Diacyl-sn-glycerol (dihexadecanoyl, n-C16:0) + Phosphate | periplasm | 3.1.3.4 | - | -
PLIPA2A160pp: Phospholipase A2 (phosphatidate, n-C16:0) (periplasm) | H2O + 1,2-dihexadecanoyl-sn-glycerol 3-phosphate → 1-hexadecanoyl-sn-glycerol 3-phosphate + H+ + Hexadecanoate (n-C16:0) | periplasm | 3.1.1.4 | - | -
LPLIPAL1A160pp: Lysophospholipase L1 (2-acylglycerophosphotidate, n-C16:0) (periplasm) | 1-hexadecanoyl-sn-glycerol 3-phosphate + H2O → Glycerol 3-phosphate + H+ + Hexadecanoate (n-C16:0) | periplasm | 3.1.1.5 | - | -
CLPNS161pp: Cardiolipin synthase (periplasmic, n-C16:1) | 2 Phosphatidylglycerol (dihexadec-9-enoyl, n-C16:1) ⇌ Cardiolipin (tetrahexadec-9-enoyl, n-C16:1) + Glycerol | periplasm | - | - | -
CLPNH161pp: Cardiolipin hydrolase (periplasm, n-C16:1) | Cardiolipin (tetrahexadec-9-enoyl, n-C16:1) + H2O → H+ + 1,2-dihexadec-9-enoyl-sn-glycerol 3-phosphate + Phosphatidylglycerol (dihexadec-9-enoyl, n-C16:1) | periplasm | - | - | -
PAPA161pp: Phosphatidate phosphatase (periplasmic, n-C16:1) | H2O + 1,2-dihexadec-9-enoyl-sn-glycerol 3-phosphate → 1,2-Diacyl-sn-glycerol (dihexadec-9-enoyl, n-C16:1) + Phosphate | periplasm | - | - | -
PLIPA1G161pp: Phospholipase A1 (phosphatidylglycerol, n-C16:1) (periplasm) | H2O + Phosphatidylglycerol (dihexadec-9-enoyl, n-C16:1) → 2-Acyl-sn-glycero-3-phosphoglycerol (n-C16:1) + H+ + Hexadecenoate (n-C16:1) | periplasm | - | - | -
CLPNS180pp: Cardiolipin synthase (periplasmic, n-C18:0) | 2 Phosphatidylglycerol (dioctadecanoyl, n-C18:0) ⇌ Cardiolipin (tetraoctadecanoyl, n-C18:0) + Glycerol | periplasm | - | - | -
CLPNH180pp: Cardiolipin hydrolase (periplasm, n-C18:0) | Cardiolipin (tetraoctadecanoyl, n-C18:0) + H2O → H+ + 1,2-dioctadecanoyl-sn-glycerol 3-phosphate + Phosphatidylglycerol (dioctadecanoyl, n-C18:0) | periplasm | - | - | -
PAPA180pp: Phosphatidate phosphatase (periplasmic, n-C18:0) | H2O + 1,2-dioctadecanoyl-sn-glycerol 3-phosphate → 1,2-Diacyl-sn-glycerol (dioctadecanoyl, n-C18:0) + Phosphate | periplasm | - | - | -
PLIPA1G180pp: Phospholipase A1 (phosphatidylglycerol, n-C18:0) (periplasm) | H2O + Phosphatidylglycerol (dioctadecanoyl, n-C18:0) → 2-Acyl-sn-glycero-3-phosphoglycerol (n-C18:0) + H+ + Octadecanoate (n-C18:0) | periplasm | - | - | -
CLPNS181pp: Cardiolipin synthase (periplasmic, n-C18:1) | 2 Phosphatidylglycerol (dioctadec-11-enoyl, n-C18:1) ⇌ Cardiolipin (tetraoctadec-11-enoyl, n-C18:1) + Glycerol | periplasm | - | - | -
CLPNH181pp: Cardiolipin hydrolase (periplasm, n-C18:1) | Cardiolipin (tetraoctadec-11-enoyl, n-C18:1) + H2O → H+ + 1,2-dioctadec-11-enoyl-sn-glycerol 3-phosphate + Phosphatidylglycerol (dioctadec-11-enoyl, n-C18:1) | periplasm | - | - | -
PAPA181pp: Phosphatidate phosphatase (periplasmic, n-C18:1) | H2O + 1,2-dioctadec-11-enoyl-sn-glycerol 3-phosphate → 1,2-Diacyl-sn-glycerol (dioctadec-11-enoyl, n-C18:1) + Phosphate | periplasm | - | - | -
PLIPA1G181pp: Phospholipase A1 (phosphatidylglycerol, n-C18:1) (periplasm) | H2O + Phosphatidylglycerol (dioctadec-11-enoyl, n-C18:1) → 2-Acyl-sn-glycero-3-phosphoglycerol (n-C18:1) + H+ + Octadecenoate (n-C18:1) | periplasm | - | - | -
PGPP140pp: Phosphatidylglycerol phosphate phosphatase (periplasm, n-C14:0) | H2O + Phosphatidylglycerophosphate (ditetradecanoyl, n-C14:0) → Phosphatidylglycerol (ditetradecanoyl, n-C14:0) + Phosphate | periplasm | - | WP_072362016.1 | -
PGPP141pp: Phosphatidylglycerol phosphate phosphatase (periplasm, n-C14:1) | H2O + Phosphatidylglycerophosphate (ditetradec-7-enoyl, n-C14:1) → Phosphatidylglycerol (ditetradec-7-enoyl, n-C14:1) + Phosphate | periplasm | - | WP_072362016.1 | -
PGPP160pp: Phosphatidylglycerol phosphate phosphatase (periplasm, n-C16:0) | H2O + Phosphatidylglycerophosphate (dihexadecanoyl, n-C16:0) → Phosphatidylglycerol (dihexadecanoyl, n-C16:0) + Phosphate | periplasm | 3.1.3.27 | WP_072362016.1 | -
PGPP180pp: Phosphatidylglycerol phosphate phosphatase (periplasm, n-C18:0) | H2O + Phosphatidylglycerophosphate (dioctadecanoyl, n-C18:0) → Phosphatidylglycerol (dioctadecanoyl, n-C18:0) + Phosphate | periplasm | 3.1.3.27 | WP_072362016.1 | -
PGPP181pp: Phosphatidylglycerol phosphate phosphatase (periplasm, n-C18:1) | H2O + Phosphatidylglycerophosphate (dioctadec-11-enoyl, n-C18:1) → Phosphatidylglycerol (dioctadec-11-enoyl, n-C18:1) + Phosphate | periplasm | 3.1.3.27 | WP_072362016.1 | -
PLIPA1E120pp: Phospholipase A1 (phosphatidylethanolamine, n-C12:0) (periplasm) | H2O + Phosphatidylethanolamine (didodecanoyl, n-C12:0) → 2-Acyl-sn-glycero-3-phosphoethanolamine (n-C12:0) + Dodecanoate (n-C12:0) + H+ | periplasm | - | - | -
PLIPA1E140pp: Phospholipase A1 (phosphatidylethanolamine, n-C14:0) (periplasm) | H2O + Phosphatidylethanolamine (ditetradecanoyl, n-C14:0) → 2-Acyl-sn-glycero-3-phosphoethanolamine (n-C14:0) + H+ + Tetradecanoate (n-C14:0) | periplasm | - | - | -
PLIPA1E141pp: Phospholipase A1 (phosphatidylethanolamine, n-C14:1) (periplasm) | H2O + Phosphatidylethanolamine (ditetradec-7-enoyl, n-C14:1) → 2-Acyl-sn-glycero-3-phosphoethanolamine (n-C14:1) + H+ + Tetradecenoate (n-C14:1) | periplasm | - | - | -
PLIPA1E160pp: Phospholipase A1 (phosphatidylethanolamine, n-C16:0) (periplasm) | H2O + Phosphatidylethanolamine (dihexadecanoyl, n-C16:0) → 2-Acyl-sn-glycero-3-phosphoethanolamine (n-C16:0) + H+ + Hexadecanoate (n-C16:0) | periplasm | 3.1.1.32 | - | -
PLIPA1E180pp: Phospholipase A1 (phosphatidylethanolamine, n-C18:0) (periplasm) | H2O + Phosphatidylethanolamine (dioctadecanoyl, n-C18:0) → 2-Acyl-sn-glycero-3-phosphoethanolamine (n-C18:0) + H+ + Octadecanoate (n-C18:0) | periplasm | 3.1.1.32 | - | -